Organism: Sphingomonas gei. Proteins placed by automatic annotation (unreviewed entries).

Member: glucose-6-phosphate isomerase (EC 5.3.1.9). Genes: pgi (E5A73_11955, A0A4S1XB33)
  alpha-D-glucose 6-phosphate = beta-D-fructose 6-phosphate [RHEA:11816]
Member: triose-phosphate isomerase (EC 5.3.1.1). Genes: tpiA (E5A73_19050, A0A4V3QYA7)
  D-glyceraldehyde 3-phosphate = dihydroxyacetone phosphate [RHEA:18585]
Member: phosphoenolpyruvate carboxykinase (ATP) (EC 4.1.1.49). Genes: pckA (E5A73_01865, A0A4V3QZX2)
  oxaloacetate + ATP = phosphoenolpyruvate + ADP + CO2 [RHEA:18617]

Pathway: gluconeogenesis (carbohydrate biosynthesis) in Sphingomonas gei.
